Organism: Pandoraea morbifera. Proteins placed by automatic annotation (unreviewed entries).

Sub-pathway: (R)-lactate from methylglyoxal
Step 1 of 2: lactoylglutathione lyase (EC 4.4.1.5). Genes: gloA (PMO31116_01877, A0A5E4UBJ3)
  (R)-S-lactoylglutathione = methylglyoxal + glutathione [RHEA:19069]
Step 2 of 2: hydroxyacylglutathione hydrolase (EC 3.1.2.6). Genes: gloB (PMO31116_04646, A0A5E4YSJ0)
  an S-(2-hydroxyacyl)glutathione + H2O = a 2-hydroxy carboxylate + glutathione + H(+) [RHEA:21864]

Pathway: methylglyoxal degradation (secondary metabolite metabolism) in Pandoraea morbifera.
